Riboflavin biosynthesis in Aurantimonas manganoxydans SI85-9A1

Class: Cofactor biosynthesis. Proteins placed by automatic annotation (unreviewed entries).

Sub-pathway: 2-hydroxy-3-oxobutyl phosphate from D-ribulose 5-phosphate
Step 1 of 1: 3,4-dihydroxy-2-butanone-4-phosphate synthase (EC 4.1.99.12). Genes: ribB (SI859A1_03132, Q1YFP8)
  D-ribulose 5-phosphate = (2S)-2-hydroxy-3-oxobutyl phosphate + formate + H(+) [RHEA:18457]

Sub-pathway: 5-amino-6-(D-ribitylamino)uracil from GTP
Step 1 of 4: GTP cyclohydrolase II (EC 3.5.4.25). Genes: ribA (SI859A1_00262, Q1YHH0)
  GTP + 4 H2O = 2,5-diamino-6-hydroxy-4-(5-phosphoribosylamino)-pyrimidine + formate + 2 phosphate + 3 H(+) [RHEA:23704]
Step 2 of 4: diaminohydroxyphosphoribosylaminopyrimidine deaminase (EC 3.5.4.26); 5-amino-6-(5-phosphoribosylamino)uracil reductase (EC 1.1.1.193). Genes: SI859A1_01444 (Q1YIM9)
  2,5-diamino-6-hydroxy-4-(5-phosphoribosylamino)-pyrimidine + H2O + H(+) = 5-amino-6-(5-phospho-D-ribosylamino)uracil + NH4(+) [RHEA:21868]
  5-amino-6-(5-phospho-D-ribitylamino)uracil + NADP(+) = 5-amino-6-(5-phospho-D-ribosylamino)uracil + NADPH + H(+) [RHEA:17845]

Sub-pathway: riboflavin from 2-hydroxy-3-oxobutyl phosphate and 5-amino-6-(D-ribitylamino)uracil
Step 1 of 2: 6,7-dimethyl-8-ribityllumazine synthase (EC 2.5.1.78). Genes: ribH (SI859A1_03500, Q1YEN3), ribH (SI859A1_01446, Q1YIM7)
  (2S)-2-hydroxy-3-oxobutyl phosphate + 5-amino-6-(D-ribitylamino)uracil = 6,7-dimethyl-8-(1-D-ribityl)lumazine + phosphate + 2 H2O + H(+) [RHEA:26152]
